Organism: Beta vulgaris subsp. vulgaris
Source: SugarbeetCyc enzyme list, placed on PMN pathways by enzyme name (computationally predicted pathway/genome database)

Reactions in order:
1. L-aspartate + dioxygen => H+ + 2-iminosuccinate + hydrogen peroxide (EC 1.4.3.16)
   enzyme: L-aspartate oxidase, encoded by BV7_162530_XKDP, BV9_203200_SNPI
2. 2-iminosuccinate + glycerone phosphate => quinolinate + 2 H2O + phosphate (EC 2.5.1.72)
   enzyme: quinolinate synthase, encoded by BV_009200_SRUU
3. 5-phospho-α-D-ribose 1-diphosphate + quinolinate + 2 H+ => β-nicotinate D-ribonucleotide + diphosphate + CO2 (EC 2.4.2.19)
   enzyme: quinolinate phosphoribosyltransferase (decarboxylating), encoded by BV7_174130_YQCA
4. β-nicotinate D-ribonucleotide + ATP + H+ => nicotinate adenine dinucleotide + diphosphate (EC 2.7.7.18)
   enzyme: nicotinate-mononucleotide adenylyltransferase, encoded by BV1_003840_CDFT
5. ammonium + ATP + nicotinate adenine dinucleotide => H+ + AMP + diphosphate + NAD+ (EC 6.3.1.5)
   no enzyme is linked to this step in the database
6. ATP + nicotinate adenine dinucleotide + L-glutamine + H2O => H+ + L-glutamate + AMP + diphosphate + NAD+ (EC 6.3.5.1)
   enzyme: NAD+ synthetase, glutamine dependent, encoded by BV5_098510_DPCC
   follows step 4

Genes (6): BV7_162530_XKDP, BV9_203200_SNPI, BV_009200_SRUU, BV7_174130_YQCA, BV1_003840_CDFT, BV5_098510_DPCC

This is the pathway NAD de novo biosynthesis I (from aspartate)

Identifier: PYRIDNUCSYN-PWY
Synonyms: nicotinamide adenine dinucleotide biosynthesis
Pathway class: NAD Biosynthesis
Evidence in the reference record: experimental

Summary (from the reference record of this pathway):
General background Nicotinamide adenine dinucleotide (NAD) and its phosphorylated derivative, nicotinamide adenine dinucleotide phosphate (NADP) are two of the most important coenzymes in redox reactions in the cell. Generally, NAD is involved in catabolic reactions, while NADP is involved in anabolic reactions. Because of the positive charge on the nitrogen atom in the nicotinamide ring, the oxidized forms of these compounds are often depicted as NAD+ and NADP+, respectively. Most oxidation reactions in cells are accomplished by the removal of hydrogen atoms. In reactions where NAD or NADP participate, two hydrogen atoms are typically removed from the substrate. During the reduction of NAD+ (or NADP+) the molecule acquires two electrons and one proton, while the second proton is released into the medium. Thus a typical reaction involving NAD is in the form: NAD+ + 2H -> NADH + H+ Additional roles for NAD in the cell have been suggested, including involvement in transcriptional regulation, longevity, and age-associated diseases. In yeast, it has been shown that NAD affects longevity and transcriptional silencing through the regulation of the Sir2p family of NAD-dependent deacetylases [PMID 12648681, 14724176]. NAD is synthesized via two major pathway families in both prokaryotic and eukaryotic systems; the de novo pathway, and the salvage pathway. About this pathway As a general rule, most prokaryotes utilize the aspartate de novo pathway, in which the nicotinate moiety of NAD is synthesized from aspartate [PMID 11153263], while in eukaryotes, the de novo pathway starts with tryptophan [PMID 12062417] (NAD de novo biosynthesis II (from tryptophan)). The first attempt to elucidate a procaryotic pathway to NAD was reported by Ortega and Brown in 1960 [PMID 13731310]. They implicated (incorrectly) glycerol and a dicarboxylic acid as precursors in the synthesis of the pyridine ring of NAD in E. coli. Subsequent work by Chandler et al. [PMID 4321550] established that L-aspartate is the dicarboxylic acid precursor. Suzuki et al., in 1973, established that the three carbon precursor is dihydroxyacetone phosphate (DHAP) and not glycerol [PMID 4351074]. In addition, Andreoli et al demonstrated that quinolinate was a key intermediate in this pathway [PMID 14013029]. Eventually it became clear that quinolinate is indeed a precursor, not only in this pathway, but in all known NAD biosynthetic pathways. In plants: In plants current evidence strongly supports the NAD biosynthetic route from L-aspartate. However, the finding of gene homologs encoding enzymes of the early steps in the kynurenine pathway (NAD de novo biosynthesis II (from tryptophan) in the genome sequence of rice (Oryza sativa) does not rule out this pathway in monocotyledones and remains to be further investigated [PMID 16698895] [PMID 14977569]. The genome of the dicotyledonous plant Arabidopsis thaliana contains homologs to all genes that encode enzymatic steps in the corresponding bacterial pathway (this pathway). Many of those homologous sequences are found in cDNA databases [PMID 14593172] which indicates their transcription and functional role as protein encoding genes. The first reaction is the conversion of L-aspartate to iminoaspartate catalyzed by the L-aspartate oxidase (AO). This enzyme has been partially purified from cotton [PMID 6338879]. The cDNA has also been isolated from Arabidopsis thaliana and its molecular function confirmed through functional complementation of L-aspartate oxidase deficient E. coli mutants (nadB-) [PMID 16698895]. It should be pointed out that the catalyzed reaction differs from the enzyme of the same name, assigned to EC 1.4.3.16, which deaminates L-aspartate forming oxaloacetate and NH3. Comparable to the L-aspartate oxidase of Arabidopsis thaliana the quinolinate synthase (QS) of this plant has been identified using a genomic approach. It could be demonstrated that the recombinant protein complemented quinolinate synthase deficient E. coli mutants (nadA-) as well as the embryo-lethal phenotype of the homozygous allele in Arabidopsis [PMID 16698895]. The third reaction in the early steps of NAD biosynthesis from L-aspartate is catalyzed by quinolinate phosphoribosyltransferase (QPRtase) which has been isolated and characterized from different plants [PMID 4422841] [PMID 11198422] [PMID 16698895]. The enzyme catalyzes the formation of nicotinate mononucleotide (NaMN) the first intermediate that is also a component of the NAD recycling cycle [PMID 16714307]. The activity of the last two enzymes of the pathway, nicotinic-acid mononucleotide adenylyltransferase (NaMN-AT) and NAD synthase (NAD-S) has been determined in tobacco. For Arabidopsis thaliana those enzymes have been shown to exist as homologs in the genome, each of them encoded by a single gene [PMID 16698895] [PMID 14977569] but their biochemical function remains to be confirmed.
